A KEGG organism pathway
Organism: Brevibacillus ruminantium (Prokaryotes > Bacteria > Bacilli > Brevibacillus)
Derived from the reference map by orthology, which does not show that the pathway is active here.

## Reactions
  D-Ornithine <=> 5-Amino-2-oxopentanoic acid. D-Ornithine + 2-Oxo acid <=> 5-Amino-2-oxopentanoic acid + D-Amino acid (R02459, EC 2.6.1.21). Catalysed by D-alanine transaminase: dat (NDK47_06860), dat (NDK47_15965).
  D-Arginine <=> 5-Guanidino-2-oxopentanoate. D-Arginine + 2-Oxo acid <=> 5-Guanidino-2-oxopentanoate + D-Amino acid (R02924, EC 2.6.1.21). Catalysed by D-alanine transaminase: dat.
  L-Arginine <=> D-Arginine (R00567, EC 5.1.1.10). Catalysed by amino-acid racemase: NDK47_06690.
  L-Alanine <=> D-Alanine (R00401, EC 5.1.1.1). Catalysed by alanine racemase: alr (NDK47_03150).
  D-Alanine <=> Pyruvate. D-Alanine + 2-Oxoglutarate <=> Pyruvate + D-Glutamate (R01148, EC 2.6.1.21). Catalysed by D-alanine transaminase: dat.
  D-Alanine => D-Alanyl-D-alanine. ATP + 2 D-Alanine <=> ADP + Orthophosphate + D-Alanyl-D-alanine (R01150, EC 6.3.2.4). Catalysed by D-alanine-D-alanine ligase: NDK47_17095.
  D-Alanine <=> Pyruvate. D-Amino acid + Pyruvate <=> 2-Oxo acid + D-Alanine (R01344, EC 2.6.1.21). Catalysed by D-alanine transaminase: dat.
  L-Glutamine <=> D-Glutamine (R00579, EC 5.1.1.10). Catalysed by amino-acid racemase: NDK47_06690.
  D-Glutamine => D-Glutamate. D-Glutamine + H2O <=> D-Glutamate + Ammonia (R01579, EC 3.5.1.2). Catalysed by glutaminase: glsA (NDK47_16155); phosphoribosylformylglycinamidine synthase subunit PurQ / glutaminase: purQ (NDK47_03580).
  D-Glutamate => UDP-N-acetylmuramoyl-L-alanyl-D-glutamate. ATP + UDP-N-acetylmuramoyl-L-alanine + D-Glutamate <=> ADP + Orthophosphate + UDP-N-acetylmuramoyl-L-alanyl-D-glutamate (R02783, EC 6.3.2.9). Catalysed by UDP-N-acetylmuramoylalanine--D-glutamate ligase: murD (NDK47_09895).
  N-Acetyl-D-glutamate <=> N-Acetyl-L-glutamate (R13097, EC 5.1.1.25). Catalysed by L-Ala-D/L-Glu epimerase / N-acetyl-D-glutamate racemase: NDK47_25780.
  L-Glutamate <=> D-Glutamate (R00260, EC 5.1.1.3). Catalysed by glutamate racemase: racE (NDK47_18730).
  L-Serine <=> D-Serine (R00589, EC 5.1.1.10). Catalysed by amino-acid racemase: NDK47_06690.
  L-Ornithine <=> D-Ornithine (R00672, EC 5.1.1.10). Catalysed by amino-acid racemase: NDK47_06690.
  D-Phenylalanine <=> Phenylpyruvate. D-Phenylalanine + 2-Oxoglutarate <=> Phenylpyruvate + D-Glutamate (R01582, EC 2.6.1.21). Catalysed by D-alanine transaminase: dat.
  L-Cysteine <=> D-Cysteine (R00903, EC 5.1.1.10). Catalysed by amino-acid racemase: NDK47_06690.
  D-Cysteine => Pyruvate. D-Cysteine + H2O <=> Hydrogen sulfide + Ammonia + Pyruvate (R01874, EC 4.4.1.15). Catalysed by D-cysteine desulfhydrase: NDK47_06285.
  LL-2,6-Diaminoheptanedioate <=> meso-2,6-Diaminoheptanedioate (R02735, EC 5.1.1.7). Catalysed by diaminopimelate epimerase: dapF (NDK47_08065), dapF (NDK47_09105).
  meso-2,6-Diaminoheptanedioate => L-Lysine. meso-2,6-Diaminoheptanedioate <=> L-Lysine + CO2 (R00451, EC 4.1.1.20). Catalysed by diaminopimelate decarboxylase: lysA (NDK47_15495).
  L-Lysine <=> D-Lysine (R00460, EC 5.1.1.10). Catalysed by amino-acid racemase: NDK47_06690.
  D-Lysine => 6-Amino-2-oxohexanoate. D-Lysine + 2-Oxo acid <=> 6-Amino-2-oxohexanoate + D-Amino acid (R02851, EC 2.6.1.21). Catalysed by D-alanine transaminase: dat.

Name of this pathway: D-Amino acid metabolism - Brevibacillus ruminantium
KEGG pathway brum00470
Class: Metabolism > Metabolism of other amino acids
